Glycerolipid metabolism - Bradyrhizobium huanghuaihaiense CB3035
KEGG pathway bhua00561
Organism: Bradyrhizobium huanghuaihaiense CB3035
Derived from the reference map by orthology, which does not show that the pathway is active here.
Only part of this genome's gene assignments is listed here.
Class: Metabolism > Lipid metabolism

Reactions:
Glycerol => sn-Glycerol 3-phosphate. ATP + Glycerol <=> ADP + sn-Glycerol 3-phosphate (R00847, EC 2.7.1.30). Catalysed by glycerol kinase: glpK (N2603_08050).
1,2-Diacyl-sn-glycerol => 1,2-Diacyl-3-alpha-D-glucosyl-sn-glycerol. UDP-glucose + 1,2-Diacyl-sn-glycerol <=> UDP + 1,2-Diacyl-3-alpha-D-glucosyl-sn-glycerol (R10850, EC 2.4.1.337). Catalysed by 1,2-diacylglycerol 3-alpha-glucosyltransferase/glucuronosyltransferase: N2603_12230.
Glycerone => Glycerone phosphate. Phosphoenolpyruvate + Glycerone <=> Pyruvate + Glycerone phosphate (R01012, EC 2.7.1.121). Catalysed by phosphoenolpyruvate---glycerone phosphotransferase subunit DhaK: dhaK (N2603_27745).
